A KEGG organism pathway
Organism: Cyanobacterium endosymbiont of Rhopalodia gibberula (Prokaryotes > Bacteria > Cyanobacteriota > unclassified Cyanobacteria)
Projected from a reference pathway through KEGG orthologs, so not all of it need apply to this organism.

[Reactions]
* Nitrogen => Ammonia. 16 ATP + Nitrogen + 8 Reduced ferredoxin + 8 H+ + 16 H2O <=> 16 Orthophosphate + 16 ADP + 8 Oxidized ferredoxin + 2 Ammonia + Hydrogen (R05185, EC 1.18.6.1). Catalysed by nitrogenase molybdenum-iron protein alpha chain: nifD (RGRSB_1544); nitrogenase iron protein NifH: nifH (RGRSB_1543); nitrogenase molybdenum-iron protein beta chain: nifK (RGRSB_1545).
* Ammonia => L-Glutamine. ATP + L-Glutamate + Ammonia <=> ADP + Orthophosphate + L-Glutamine (R00253, EC 6.3.1.2). Catalysed by glutamine synthetase: glnA (RGRSB_1350).
* L-Glutamine => L-Glutamate. 2 L-Glutamate + 2 Oxidized ferredoxin <=> L-Glutamine + 2-Oxoglutarate + 2 Reduced ferredoxin + 2 H+ (R00021, EC 1.4.7.1). Catalysed by glutamate synthase (ferredoxin): glsF (RGRSB_0946).
* CO2 => HCO3-. HCO3- + H+ <=> CO2 + H2O (R10092, EC 4.2.1.1). Catalysed by carbonic anhydrase: RGRSB_0167.

[Other genes on the map]
* RGRSB_1780: putative NrtC-like protein [K15576]

The pathway described above: Nitrogen metabolism - Cyanobacterium endosymbiont of Rhopalodia gibberula
KEGG pathway cer00910
Class: Metabolism > Energy metabolism

[Modules complete in this genome]
* Nitrogen fixation, nitrogen => ammonia (M00175)
